Erythritol degradation in Neoroseomonas alkaliterrae

Class: Carbohydrate metabolism. Proteins placed by automatic annotation (unreviewed entries).

Member: L-erythrulose-1-phosphate isomerase (EC 5.3.1.33). Genes: tpiA (FHS88_002404, A0A840Y2P6)
  L-erythrulose 1-phosphate = D-erythrulose 4-phosphate [RHEA:49588]
